Ubiquinone biosynthesis in Tauraco erythrolophus

Class: Cofactor biosynthesis. Proteins placed by automatic annotation (unreviewed entries).

Other members. Genes: N340_04120 (A0A093D2R8)
